L-tryptophan biosynthesis in Cryobacterium mannosilyticum

Class: Amino-acid biosynthesis. Proteins placed by automatic annotation (unreviewed entries).

Sub-pathway: L-tryptophan from chorismate
Step 2 of 5: anthranilate phosphoribosyltransferase (EC 2.4.2.18). Genes: trpD (E3O32_01890, A0A4R8WD64)
  N-(5-phospho-beta-D-ribosyl)anthranilate + diphosphate = 5-phospho-alpha-D-ribose 1-diphosphate + anthranilate [RHEA:11768]
Step 4 of 5: indole-3-glycerol-phosphate synthase (EC 4.1.1.48). Genes: trpC (E3O32_02530, A0A4R8WH82)
  1-(2-carboxyphenylamino)-1-deoxy-D-ribulose 5-phosphate + H(+) = (1S,2R)-1-C-(indol-3-yl)glycerol 3-phosphate + CO2 + H2O [RHEA:23476]
Step 5 of 5: tryptophan synthase (EC 4.2.1.20). Genes: trpB (E3O32_02525, A0A4R8WDV7), trpA (E3O32_02520, A0A4V3IDL2)
  (1S,2R)-1-C-(indol-3-yl)glycerol 3-phosphate + L-serine = D-glyceraldehyde 3-phosphate + L-tryptophan + H2O [RHEA:10532]
